Valine, leucine and isoleucine degradation in Candidatus Nanogingivalis gingivitcus
Subsystem of 2080849.3 (emmamglass/ProbioticsAndWomensHealth), a genome-scale metabolic model of Candidatus Nanogingivalis gingivitcus. It holds 5 reactions and 1 gene.
The model file names no subsystems; reactions are grouped by the subsystem or pathway that their identifiers have in BiGG, VMH, KEGG or MetaCyc, so a group may be only a fragment of its pathway.
The model names genes by KEGG entries, such as dex:HWD60_13890. These are probably homologs, not this organism's own genes.

1. (S)-3-Hydroxyisobutyryl-CoA hydro-lyase (rxn02949_c), EC 4.2.1.17
   Methacrylyl-CoA + H2O ⇌ (S)-3-Hydroxyisobutyryl-CoA  (cytosol)
   Genes: dex:HWD60_13890

2. Unsaturated Acyl-Coa Hydratase (rxn37861_c), EC 4.2.1.17
   2-methyl-3-hydroxy-butyryl-CoA ⇌ Tiglyl-CoA + H2O  (cytosol)
   Genes: dex:HWD60_13890

3. L-leucine:NAD+ oxidoreductase(deaminating) (rxn00804_c), EC 1.4.1.9
   L-Leucine + H2O + NAD ⇌ 4MOP + NADH + NH3 + H+  (cytosol)

4. 3-Methylbutanoyl-CoA:(acceptor) 2,3-oxidoreductase (rxn02866_c), EC 1.3.8.4, 1.3.99.10, 1.3.99.3
   FAD + Isovaleryl-CoA ⇌ Dimethylacryloyl-CoA + FADH2  (cytosol)

5. Enoyl-Coa Hydratase, 3-Hydroxyisovaleryl-Coa Forming (rxn35541_c), EC 4.2.1.17
   Dimethylacryloyl-CoA + H2O ⇌ 3-Hydroxyisovaleryl-CoA  (cytosol)
   Genes: dex:HWD60_13890